Organism: Anaerocolumna cellulosilytica SN021, genome GCF_014218335.1 (Clostridia); 7 of 16 orthologous groups of one pathway present.

- GltA, Citrate synthase (COG0372; EC 2.3.3.16): acsn021_RS18340 (WP_184091752.1, 453 aa)
- AcnA, Aconitase A (COG1048; EC 4.2.1.3): acsn021_RS04400 (WP_184090259.1, 918 aa), acsn021_RS13490 (WP_184095060.1, 764 aa)
- LeuB, Isocitrate dehydrogenase (COG0473; EC 1.1.1.42): acsn021_RS15635 (WP_184095650.1, 386 aa), acsn021_RS16505 (WP_184093507.1, 361 aa)
- SdhA, Succinate dehydrogenase, flavoprotein subunit (COG1053; EC 1.3.5.1): acsn021_RS10955 (WP_184089615.1, 662 aa), acsn021_RS14785 (WP_184094229.1, 563 aa), acsn021_RS17910 (WP_184092393.1, 596 aa)
- TtdA, Fumarate hydratase class I, N-terminal domain (COG1951; EC 4.2.1.2): acsn021_RS00035 (WP_184092855.1, 280 aa)
- FumA, Fumarate hydratase class I, C-terminal domain (COG1838; EC 4.2.1.2): acsn021_RS00040 (WP_184092856.1, 185 aa)
- Mdh, Malate dehydrogenase (COG0039; EC 1.1.1.37): acsn021_RS17135 (WP_184093636.1, 314 aa)
Not found in this genome: AcnB (COG1049), Icd (COG0538), IcdM (COG2838), SucA (COG0567), SucD (COG0074), SucC (COG0045), SdhB/FrdB (COG0479), FumC (COG0114), AllD (COG2055)

Pathway or system: TCA cycle.
